Oxidative phosphorylation - Homarus americanus (American lobster)
KEGG pathway hame00190
Organism: Homarus americanus (American lobster) (Eukaryotes > Animals > other Arthropods > Crustaceans)
Genes are placed on KEGG's reference pathway by orthology. The organism may not use every step.
Class: Metabolism > Energy metabolism

[Reactions]
- Succinate + Quinone => Fumarate + Hydroquinone. Quinone + Succinate <=> Hydroquinone + Fumarate (R02164, EC 1.3.5.1). Catalysed by succinate dehydrogenase (ubiquinone) flavoprotein subunit: SdhA (121870772); succinate dehydrogenase (ubiquinone) iron-sulfur subunit: SdhB (121867982); succinate dehydrogenase (ubiquinone) cytochrome b560 subunit: SdhC (121876644); succinate dehydrogenase (ubiquinone) membrane anchor subunit: SdhD (121871942).
- Ubiquinone + NADH + H+ => Ubiquinol + NAD+. Ubiquinone + NADH + H+ + 4 H+ <=> Ubiquinol + NAD+ + 4 H+ (R11945, EC 7.1.1.2). Catalysed by NADH-ubiquinone oxidoreductase chain 1: ND1 (10743682), 121861319, 121871283; NADH-ubiquinone oxidoreductase chain 2: ND2 (10743683); NADH-ubiquinone oxidoreductase chain 3: ND3 (10743676); NADH-ubiquinone oxidoreductase chain 4: ND4 (10743678); NADH-ubiquinone oxidoreductase chain 4L: ND4L (10743679); NADH-ubiquinone oxidoreductase chain 5: ND5 (10743677); NADH-ubiquinone oxidoreductase chain 6: ND6 (10743680); NADH dehydrogenase (ubiquinone) Fe-S protein 1: ND-75 (121860128); NADH dehydrogenase (ubiquinone) Fe-S protein 2: ND-49 (121878069); NADH dehydrogenase (ubiquinone) Fe-S protein 3: ND-30 (121879273); NADH dehydrogenase (ubiquinone) Fe-S protein 7: 121863239; NADH dehydrogenase (ubiquinone) Fe-S protein 8: ND-23 (121855570); NADH dehydrogenase (ubiquinone) flavoprotein 1: 121868320; NADH dehydrogenase (ubiquinone) flavoprotein 2: ND-24 (121871264).
- Ubiquinone + Succinate <=> Ubiquinol + Fumarate (R13223, EC 1.3.5.1). Catalysed by succinate dehydrogenase (ubiquinone) flavoprotein subunit: SdhA; succinate dehydrogenase (ubiquinone) iron-sulfur subunit: SdhB.

[Other genes on the map]
- ND-18 (121863263): NADH dehydrogenase [ubiquinone] iron-sulfur protein 4, mitochondrial-like isoform X1 [K03937]
- ND-13A (121874602): NADH dehydrogenase [ubiquinone] iron-sulfur protein 6, mitochondrial-like [K03939]
- ND-B8 (121866679): NADH dehydrogenase [ubiquinone] 1 alpha subcomplex subunit 2-like [K03946]
- ND-MLRQ (121856715): cytochrome c oxidase subunit NDUFA4-like [K03948]
- ND-13B (121870192): NADH dehydrogenase [ubiquinone] 1 alpha subcomplex subunit 5-like [K03949]
- ND-B14 (121855947): NADH dehydrogenase [ubiquinone] 1 alpha subcomplex subunit 6-like [K03950]
- 121859276: NADH dehydrogenase [ubiquinone] 1 alpha subcomplex subunit 7-like [K03951]
- ND-19 (121860959): NADH dehydrogenase [ubiquinone] 1 alpha subcomplex subunit 8-like [K03952]
- ND-39 (121856836): NADH dehydrogenase [ubiquinone] 1 alpha subcomplex subunit 9, mitochondrial-like [K03953]
- ND-42 (121862459): NADH dehydrogenase [ubiquinone] 1 alpha subcomplex subunit 10, mitochondrial-like [K03954]
- ND-ACP (121870658): acyl carrier protein, mitochondrial-like [K03955]
- ND-B14.7 (121871644): NADH dehydrogenase [ubiquinone] 1 alpha subcomplex subunit 11-like [K03956]
- ND-B17.2 (121859243): NADH dehydrogenase [ubiquinone] 1 alpha subcomplex subunit 12-like [K11352]
- ND-B16.6 (121873735): NADH dehydrogenase [ubiquinone] 1 alpha subcomplex subunit 13-like [K11353]
- ND-MNLL (121868006): uncharacterized protein LOC121868006 [K03957]
- 121864915: NADH dehydrogenase [ubiquinone] 1 beta subcomplex subunit 2, mitochondrial-like [K03958]
- ND-B15 (121872012): uncharacterized protein LOC121872012 [K03960]
- ND-SGDH (121873206): NADH dehydrogenase [ubiquinone] 1 beta subcomplex subunit 5, mitochondrial-like [K03961]
- ND-B17 (121875783): uncharacterized protein LOC121875783 [K03962]
- ND-B18 (121857313): NADH dehydrogenase [ubiquinone] 1 beta subcomplex subunit 7-like [K03963]
- ND-ASHI (121857549): NADH dehydrogenase [ubiquinone] 1 beta subcomplex subunit 8, mitochondrial-like [K03964]
- ND-B22 (121878547): NADH dehydrogenase [ubiquinone] 1 beta subcomplex subunit 9-like [K03965]
- ND-PDSW (121862475): NADH dehydrogenase [ubiquinone] 1 beta subcomplex subunit 10-like [K03966]
- NP15.6 (121861037): NADH dehydrogenase [ubiquinone] 1 beta subcomplex subunit 11, mitochondrial-like [K11351]
- ND-B14.5B (121859543): NADH dehydrogenase [ubiquinone] 1 subunit C2-like [K03968]
- RFeSP (121859497): cytochrome b-c1 complex subunit Rieske, mitochondrial-like isoform X1 [K00411; EC 7.1.1.8]
- CYTB (10743681): cytochrome b [K00412]
- Cyt-c1 (121874101): cytochrome c1, heme protein, mitochondrial-like [K00413]
- 121872414: cytochrome b-c1 complex subunit 2, mitochondrial-like [K00415]
- 121856830: cytochrome b-c1 complex subunit 6, mitochondrial-like [K00416]
- 121866982: cytochrome b-c1 complex subunit 7-like [K00417]
- UQCR-Q (121856414): cytochrome b-c1 complex subunit 8-like [K00418]
- Cox10 (121878470): protoheme IX farnesyltransferase, mitochondrial-like [K02257; EC 2.5.1.141]
- COX3 (10743675): cytochrome c oxidase subunit III [K02262]
- COX1 (10743685): cytochrome c oxidase subunit I [K02256; EC 7.1.1.9]
- COX2 (10743673): cytochrome c oxidase subunit II [K02261]
- 121871428: cytochrome c oxidase subunit 4 isoform 1, mitochondrial-like isoform X1 [K02263]
- COX5A (121863797): cytochrome c oxidase subunit 5A, mitochondrial-like [K02264]
- 121876400: cytochrome c oxidase subunit 5B, mitochondrial-like [K02265]
- 121870765: cytochrome c oxidase subunit 6A, mitochondrial-like [K02266]
- 121853562: cytochrome c oxidase subunit 6B2-like [K02267]
- 121866896: cytochrome c oxidase subunit 6B2-like [K02267]
- 121879634: cytochrome c oxidase subunit 6C-1-like [K02268]
- 121873663: cytochrome c oxidase subunit 7A2, mitochondrial-like [K02270]
- 121879751: cytochrome c oxidase subunit 7A1, mitochondrial-like [K02270]
- Cox11 (121876789): cytochrome c oxidase assembly protein COX11, mitochondrial-like [K02258]
- 121853208: cytochrome c oxidase assembly protein COX15 homolog isoform X1 [K02259; EC 1.17.99.9]
- 121871183: cytochrome c-like isoform X1 [K08738]
- 121871185: cytochrome c [K08738]
- blw (121875208): ATP synthase subunit alpha, mitochondrial-like [K02132]
- ATPsynbeta (121868140): ATP synthase subunit beta, mitochondrial [K02133; EC 7.1.2.2]
- ATPsyngamma (121867172): ATP synthase subunit gamma, mitochondrial-like [K02136]
- ATPsyndelta (121859644): ATP synthase subunit delta, mitochondrial-like [K02134]
- ATPsynO (121856503): ATP synthase subunit O, mitochondrial-like [K02137]
- ATP6 (10743674): ATP synthase F0 subunit 6 [K02126]
- ATPsynB (121869693): LOW QUALITY PROTEIN: ATP synthase subunit b, mitochondrial-like [K02127]
- ATPsynC (121856043): ATP synthase lipid-binding protein, mitochondrial-like [K02128]
- 121873290: ATP synthase subunit d, mitochondrial-like [K02138]
- ATPsynE (121859556): ATP synthase subunit e, mitochondrial-like [K02129]
- ATPsynF (121879687): putative ATP synthase subunit f, mitochondrial [K02130]
- ATPsynG (121855472): ATP synthase subunit g, mitochondrial-like [K02140]
- ATPsynCF6 (121859132): ATP synthase-coupling factor 6, mitochondrial-like [K02131]
- ATP8 (10743684): ATP synthase F0 subunit 8 [K02125]
- 121874102: V-type proton ATPase catalytic subunit A-like [K02145; EC 7.1.2.2]
- Vha55 (121857812): V-type proton ATPase subunit B isoform X1 [K02147]
- Vha44 (121856153): V-type proton ATPase subunit C-like [K02148]
- 121865200: V-type proton ATPase subunit D-like [K02149]
- Vha26 (121867755): V-type proton ATPase subunit E-like [K02150]
- 121878892: uncharacterized protein LOC121878892 [K02150]
- Vha14-1 (121857690): V-type proton ATPase subunit F-like [K02151]
- Vha13 (121871915): V-type proton ATPase subunit G-like [K02152]
- VhaSFD (121865490): V-type proton ATPase subunit H-like [K02144]
- Vha100-1 (121863513): V-type proton ATPase 116 kDa subunit a1-like isoform X1 [K02154]
- 121871953: V-type proton ATPase 116 kDa subunit a1-like isoform X1 [K02154]
- 121874869: V-type proton ATPase 116 kDa subunit a1-like [K02154]
- 121875178: V-type proton ATPase 16 kDa proteolipid subunit [K02155]
- 121875615: V-type proton ATPase 16 kDa proteolipid subunit-like [K02155]
- 121863151: V-type proton ATPase 21 kDa proteolipid subunit-like [K03661]
- VhaAC39-1 (121863851): V-type proton ATPase subunit d 1-like [K02146]
- 121855796: V-type proton ATPase subunit e 2-like [K02153]
- 121868957: V-type proton ATPase subunit e 2-like [K02153]
- VhaAC45 (121866409): V-type proton ATPase subunit S1-like [K03662]
- 121857162: phospholysine phosphohistidine inorganic pyrophosphate phosphatase-like isoform X1 [K11725; EC 3.6.1.1, 3.1.3.-]
- Nurf-38 (121878366): inorganic pyrophosphatase-like [K11726; EC 3.6.1.1]

[Modules complete in this genome]
- NADH:ubiquinone oxidoreductase, mitochondria (M00142)
- Succinate dehydrogenase (ubiquinone) (M00148)
- Cytochrome bc1 complex respiratory unit (M00151)
- V-type ATPase, eukaryotes (M00160)
